"misc > gluco-, galacto- and mannosidases;stress > biotic;secondary metabolism
Chlamydomonas reinhardtii, MapMan bin assignment (MapMan 3, JGI v5.5)

Parent bin: "misc > gluco-, galacto- and mannosidases;stress
Child terms with annotated genes: "misc > gluco-, galacto- and mannosidases;stress > biotic;secondary metabolism > sulfur-containing (1)

"misc > gluco-, galacto- and mannosidases;stress > biotic;secondary metabolism > sulfur-containing (1):
CHLRE_03g171050v5
